L-threonine degradation via oxydo-reductase pathway in Deinococcus arenae

Class: Amino-acid degradation. Proteins placed by automatic annotation (unreviewed entries).

Sub-pathway: glycine from L-threonine
Step 1 of 2: L-threonine 3-dehydrogenase (EC 1.1.1.103). Genes: tdh (GCM10008956_24150, A0A8H9GQQ4)
  L-threonine + NAD(+) = (2S)-2-amino-3-oxobutanoate + NADH + H(+) [RHEA:13161]
